Pathway: beta-Lactam resistance - Gracilibacillus salinarum
KEGG pathway gsm01501
Organism: Gracilibacillus salinarum (Prokaryotes > Bacteria > Bacilli > Gracilibacillus)
Derived from the reference map by orthology, which does not show that the pathway is active here.
Class: Human Diseases > Drug resistance: antimicrobial

[Interactions and regulation (reference wiring, genes placed by orthology)]
- beta-Lactam antibiotics inhibits MUN87_02770 [mrcA], MUN87_05335 [pbp1b], MUN87_06855 [pbp2A] and MUN87_13145 [abcA].
- beta-Lactam antibiotics indirectly activates MUN87_06430 [oppA] group (MUN87_06430 [oppA], MUN87_08100 [oppA], MUN87_06425 [oppB], MUN87_08095 [oppB], MUN87_06420 [oppC], MUN87_08090 [oppC], MUN87_06415 [oppD], MUN87_08085 [oppD], MUN87_06410 [oppF]).
- MUN87_06430 [oppA] group indirectly activates nagZ.

[Genes]
- nagZ (MUN87_12700): beta-N-acetylhexosaminidase [K01207; EC 3.2.1.52]
- MUN87_06430: peptide ABC transporter substrate-binding protein [K15580]
- MUN87_08100: peptide ABC transporter substrate-binding protein [K15580]
- MUN87_06425: ABC transporter permease [K15581]
- MUN87_08095: ABC transporter permease [K15581]
- MUN87_06420: ABC transporter permease [K15582]
- MUN87_08090: ABC transporter permease [K15582]
- MUN87_06415: ABC transporter ATP-binding protein [K15583]
- MUN87_08085: ABC transporter ATP-binding protein [K15583]
- MUN87_06410: ATP-binding cassette domain-containing protein [K10823]
- MUN87_13145: ABC transporter ATP-binding protein/permease [K18104; EC 7.6.2.2]
- MUN87_02770: PBP1A family penicillin-binding protein [K05366; EC 2.4.99.28, 3.4.16.4]
- MUN87_05335: penicillin-binding protein [K03693]
- MUN87_06855: PBP1A family penicillin-binding protein [K12555; EC 2.4.99.28, 3.4.16.4]
